PHAs Metabolism in Massilia yuzhufengensis CGMCC 1 12041
Subsystem of EMBL GEMs Massilia yuzhufengensis CGMCC 1 12041, a genome-scale metabolic model of Massilia yuzhufengensis CGMCC 1 12041. It holds 24 reactions and 3 genes.
The model file names no subsystems; reactions are grouped by the subsystem or pathway that their identifiers have in BiGG, VMH, KEGG or MetaCyc, so a group may be only a fragment of its pathway.

1. 3 Hydroxyacyl ACPCoA Transacylase
   (R)-3-Hydroxydecanoyl-[acyl-carrier protein] + CoA <=> Acyl carrier protein + (R)-Hydroxydecanoyl-CoA  (cytosol)

2. 3 Hydroxyacyl ACPCoA Transacylase
   (R)-3-Hydroxydodecanoyl-[acyl-carrier protein] + CoA <=> Acyl carrier protein + (R)-3-Hydroxydodecanoyl-CoA  (cytosol)

3. 3 Hydroxyacyl ACPCoA Transacylase
   (R)-3-Hydroxytetradecanoyl-[acyl-carrier protein] + CoA <=> Acyl carrier protein + (R)-3-hydroxytetradecanoyl-coa  (cytosol)

4. 3 Hydroxyacyl ACPCoA Transacylase
   (R)-3-Hydroxyhexanoyl-[acyl-carrier protein] + CoA <=> Acyl carrier protein + (R)-Hydroxyhexanoyl-CoA  (cytosol)

5. 3 Hydroxyacyl ACPCoA Transacylase
   (R)-3-Hydroxyoctanoyl-[acyl-carrier protein] + CoA <=> Acyl carrier protein + (R)-Hydroxyoctanoyl-CoA  (cytosol)

6. PHAPC80
   (R)-Hydroxyoctanoyl-CoA + Medium-chain length Polyhydroxyalkanoate growing. => CoA + C8:0-Medium-chain length Polyhydroxyalkanoate.  (cytosol)
   Genes: WP_091877526.1

7. DPHAPC80
   CoA + C8:0-Medium-chain length Polyhydroxyalkanoate. => (R)-Hydroxyoctanoyl-CoA + Medium-chain length Polyhydroxyalkanoate growing.  (cytosol)
   Genes: WP_091876723.1

8. 3R  3 Hydroxyacyl CoANADP oxidoreductase, EC 1.1.1.36
   3-Oxooctanoyl-CoA + H+ + NADPH <=> NADP+ + (R)-Hydroxyoctanoyl-CoA  (cytosol)
   Genes: WP_091876018.1

9. PHAPC100
   (R)-Hydroxydecanoyl-CoA + Medium-chain length Polyhydroxyalkanoate growing. => CoA + C10:0-Medium-chain length Polyhydroxyalkanoate.  (cytosol)
   Genes: WP_091877526.1

10. DPHAPC100
   CoA + C10:0-Medium-chain length Polyhydroxyalkanoate. => (R)-Hydroxydecanoyl-CoA + Medium-chain length Polyhydroxyalkanoate growing.  (cytosol)
   Genes: WP_091876723.1

11. 3R  3 Hydroxyacyl CoANADP oxidoreductase, EC 1.1.1.36
   3-Oxodecanoyl-CoA + H+ + NADPH <=> NADP+ + (R)-Hydroxydecanoyl-CoA  (cytosol)
   Genes: WP_091876018.1

12. PHAPC120
   (R)-3-Hydroxydodecanoyl-CoA + Medium-chain length Polyhydroxyalkanoate growing. => CoA + C12:0-Medium-chain length Polyhydroxyalkanoate.  (cytosol)
   Genes: WP_091877526.1

13. DPHAPC120
   CoA + C12:0-Medium-chain length Polyhydroxyalkanoate. => (R)-3-Hydroxydodecanoyl-CoA + Medium-chain length Polyhydroxyalkanoate growing.  (cytosol)
   Genes: WP_091876723.1

14. R  Hydroxyacyl CoANADP oxidoreductase
   3-Oxododecanoyl-CoA + H+ + NADPH <=> NADP+ + (R)-3-Hydroxydodecanoyl-CoA  (cytosol)
   Genes: WP_091876018.1

15. PHAPC121
   (R)-Hydroxydodecanoyl-5-en-CoA + Medium-chain length Polyhydroxyalkanoate growing. => CoA + C12:1-Medium-chain length Polyhydroxyalkanoate.  (cytosol)
   Genes: WP_091877526.1

16. DPHAPC121
   CoA + C12:1-Medium-chain length Polyhydroxyalkanoate. => (R)-Hydroxydodecanoyl-5-en-CoA + Medium-chain length Polyhydroxyalkanoate growing.  (cytosol)
   Genes: WP_091876723.1

17. PHAPC140
   (R)-3-hydroxytetradecanoyl-coa + Medium-chain length Polyhydroxyalkanoate growing. => CoA + C14:0-Medium-chain length Polyhydroxyalkanoate.  (cytosol)
   Genes: WP_091877526.1

18. DPHAPC140
   CoA + C14:0-Medium-chain length Polyhydroxyalkanoate. => (R)-3-hydroxytetradecanoyl-coa + Medium-chain length Polyhydroxyalkanoate growing.  (cytosol)
   Genes: WP_091876723.1

19. 3R  3 Hydroxyacyl CoANADP oxidoreductase, EC 1.1.1.36
   3-Oxotetradecanoyl-CoA + H+ + NADPH <=> NADP+ + (R)-3-hydroxytetradecanoyl-coa  (cytosol)
   Genes: WP_091876018.1

20. PHAPC141
   (R)-3-hydroxy-cis-myristol-7-eoyl-CoA + Medium-chain length Polyhydroxyalkanoate growing. => CoA + C14:1-Medium-chain length Polyhydroxyalkanoate.  (cytosol)
   Genes: WP_091877526.1

21. DPHAPC141
   CoA + C14:1-Medium-chain length Polyhydroxyalkanoate. => (R)-3-hydroxy-cis-myristol-7-eoyl-CoA + Medium-chain length Polyhydroxyalkanoate growing.  (cytosol)
   Genes: WP_091876723.1

22. PHAPC60
   (R)-Hydroxyhexanoyl-CoA + Medium-chain length Polyhydroxyalkanoate growing. => CoA + C6:0-Medium-chain length Polyhydroxyalkanoate  (cytosol)
   Genes: WP_091877526.1

23. DPHAPC60
   CoA + C6:0-Medium-chain length Polyhydroxyalkanoate => (R)-Hydroxyhexanoyl-CoA + Medium-chain length Polyhydroxyalkanoate growing.  (cytosol)
   Genes: WP_091876723.1

24. 3R  3 Hydroxyacyl CoANADP oxidoreductase, EC 1.1.1.36
   3-Oxohexanoyl-CoA + H+ + NADPH <=> NADP+ + (R)-Hydroxyhexanoyl-CoA  (cytosol)
   Genes: WP_091876018.1

Genes: WP_091876723.1, WP_091877526.1, WP_091876018.1